Triacylglycerol biosynthesis in Mycolicibacterium madagascariense

Class: Glycerolipid metabolism. Proteins placed by automatic annotation (unreviewed entries).

Member: diacylglycerol O-acyltransferase (EC 2.3.1.20). Genes: MMAD_05100 (A0A7I7XA79), MMAD_16390 (A0A7I7XCL1), MMAD_15070 (A0A7I7XCN9), MMAD_34900 (A0A7I7XJB5), MMAD_38060 (A0A7I7XJX8), MMAD_44170 (A0A7I7XM51), MMAD_55850 (A0A7I7XQ03)
  an acyl-CoA + a 1,2-diacyl-sn-glycerol = a triacyl-sn-glycerol + CoA [RHEA:10868]
